D-ribose degradation in Vibrio ouci

Class: Carbohydrate metabolism. Proteins placed by automatic annotation (unreviewed entries).

Sub-pathway: D-ribose 5-phosphate from beta-D-ribopyranose
Step 1 of 2: D-ribose pyranase (EC 5.4.99.62). Genes: rbsD (ELS82_20740, A0A4Y8WBD5)
  beta-D-ribopyranose = beta-D-ribofuranose [RHEA:25432]
Step 2 of 2: ribokinase (EC 2.7.1.15). Genes: rbsK (ELS82_13555, A0A4Y8WDZ0)
  D-ribose + ATP = D-ribose 5-phosphate + ADP + H(+) [RHEA:13697]
